MapMan bin: Phytohormone action > signalling peptides > NCRP (non-cysteine-rich-peptide) category > CEP-peptide activity > CEP-peptide receptor (CEPR)
Species: Beta vulgaris subsp. vulgaris
Database: MapMan bin assignment (MapMan store resource 534)
Identifier: 11.10.1.3.2
Parent bin: Phytohormone action > signalling peptides > NCRP (non-cysteine-rich-peptide) category > CEP-peptide activity

Genes assigned to this bin (3):
- bv1_001710_iqfr
- bv_012120_jtqr
- bv_012160_sjdc
